Organism: Virgisporangium aliadipatigenens. Proteins placed by automatic annotation (unreviewed entries).

Sub-pathway: D-xylulose 5-phosphate from L-arabinose (bacterial route)
Step 2 of 3: ribulokinase (EC 2.7.1.16). Genes: araB (Val02_18910, A0A8J3YJ73)
  L-ribulose + ATP = L-ribulose 5-phosphate + ADP + H(+) [RHEA:22072]
  D-ribulose + ATP = D-ribulose 5-phosphate + ADP + H(+) [RHEA:17601]

Pathway: L-arabinose degradation via L-ribulose (carbohydrate degradation) in Virgisporangium aliadipatigenens.
